One subsystem of AGORA2 Clostridium beijerinckii G117, a genome-scale metabolic model of Clostridium beijerinckii G117, version 2.01: 11 reactions and 19 genes.

1. Erythronate 4-phosphate (4per) dehydrogenase, EC 1.1.1.290
   4-Phospho-D-erythronate + Nicotinamide adenine dinucleotide <-> proton + Nicotinamide adenine dinucleotide - reduced + 2-Oxo-3-hydroxy-4-phosphobutanoate  (cytosol)
   Genes: 1200349.3.1111_4.peg or 1200349.3.228_4.peg or 1200349.3.2375_4.peg or 1200349.3.3128_4.peg or 1200349.3.3368_4.peg or 1200349.3.3886_4.peg

2. O-Phospho-4-hydroxy-L-threonine:2-oxoglutarate aminotransferase, EC 2.6.1.52
   L-glutamate + 2-Oxo-3-hydroxy-4-phosphobutanoate <-> 2-Oxoglutarate + O-Phospho-4-hydroxy-L-threonine  (cytosol)
   Genes: 1200349.3.3294.peg

3. 4-Hydroxy-L-threonine synthase, EC 4.2.3.1
   Water + O-Phospho-4-hydroxy-L-threonine -> 4-Hydroxy-L-threonine + hydrogenphosphate  (cytosol)
   Genes: A599_RS0116800 or thrC

4. 4-Hydroxy-L-threonine decarboxylase
   4-Hydroxy-L-threonine + proton <-> 3-Aminopropane-1,2-diol + Carbon dioxide  (cytosol)
   Genes: WP_017209589.1

5. Pyridoxine biosynthesis glutamine amidotransferase, EC 2.4.2.-
   Glyceraldehyde 3-phosphate + L-glutamine + D-ribulose 5-phosphate(2-) -> L-glutamate + 3 Water + proton + hydrogenphosphate + Pyridoxal 5-phosphate  (cytosol)
   Genes: A599_RS0107410 or A599_RS0107415

6. Pyridoxamine Kinase, EC 2.7.1.35
   ATP + Pyridoxamine -> ADP + proton + Pyridoxamine 5-phosphate  (cytosol)
   Genes: A599_RS0105560 or (A599_RS0116795 or WP_017211545.1)

7. Pyridoxamine 5-Phosphate Oxidase, EC 1.4.3.5
   Water + O2 + Pyridoxamine 5-phosphate -> Hydrogen peroxide + Ammonium + Pyridoxal 5-phosphate  (cytosol)
   Genes: WP_017209088.1 or WP_026015669.1

8. Pyridoxal Dehydrogenase, EC 1.2.3.8
   Water + O2 + Pyridoxal -> 4-pyridoxate + Hydrogen peroxide  (cytosol)
   Genes: WP_017212885.1

9. Pyridoxal Kinase, EC 2.7.1.35
   ATP + Pyridoxal -> ADP + proton + Pyridoxal 5-phosphate  (cytosol)
   Genes: 1200349.3.3475_11.peg

10. Pyridoxine Kinase, EC 2.7.1.35
   ATP + Pyridoxine -> ADP + proton + Pyridoxine 5-phosphate  (cytosol)
   Genes: A599_RS0105560 or (A599_RS0116795 or WP_017211545.1)

11. pyridoxine 5-phosphate oxidase (anaerboic, EC 1.4.3.5
   Nicotinamide adenine dinucleotide + Pyridoxine 5-phosphate -> proton + Nicotinamide adenine dinucleotide - reduced + Pyridoxal 5-phosphate  (cytosol)

Genes: A599_RS0116800, thrC, WP_017209589.1, 1200349.3.3294.peg, 1200349.3.1111_4.peg, 1200349.3.228_4.peg, 1200349.3.2375_4.peg, 1200349.3.3128_4.peg, 1200349.3.3368_4.peg, 1200349.3.3886_4.peg, A599_RS0107410, A599_RS0107415, WP_017209088.1, WP_026015669.1, A599_RS0105560, A599_RS0116795, WP_017211545.1, WP_017212885.1, 1200349.3.3475_11.peg

Subsystem: Vitamin B6 metabolism